Cell wall organisation > cellulose > cellulose synthase complex (CSC) > microtubule-dependent CSC insertion > regulatory protein (CSI)
Beta vulgaris, MapMan bin assignment (PLAZA 5.0)

Identifier: 21.1.1.4.2
Parent bin: Cell wall organisation > cellulose > cellulose synthase complex (CSC) > microtubule-dependent CSC insertion

Genes assigned to this bin (2):
- EL10Ac6g15064
- EL10Ac1g01042
